Organism: Centipeda infelix ATCC 43532. Proteins placed by automatic annotation (unreviewed entries).

Sub-pathway: L-serine from 3-phospho-D-glycerate
Step 1 of 3: phosphoglycerate dehydrogenase (EC 1.1.1.95); 2-oxoglutarate reductase (EC 1.1.1.399). Genes: HMPREF9334_01311 (G5GPY0)
  (2R)-3-phosphoglycerate + NAD(+) = 3-phosphooxypyruvate + NADH + H(+) [RHEA:12641]
  (R)-2-hydroxyglutarate + NAD(+) = 2-oxoglutarate + NADH + H(+) [RHEA:49612]
Step 2 of 3: phosphoserine transaminase (EC 2.6.1.52). Genes: serC (HMPREF9334_01044, G5GP63)
  O-phospho-L-serine + 2-oxoglutarate = 3-phosphooxypyruvate + L-glutamate [RHEA:14329]
  4-(phosphooxy)-L-threonine + 2-oxoglutarate = (R)-3-hydroxy-2-oxo-4-phosphooxybutanoate + L-glutamate [RHEA:16573]

Pathway: L-serine biosynthesis (amino-acid biosynthesis) in Centipeda infelix ATCC 43532.
